Organism: Fragaria vesca
Source: MapMan bin assignment (PLAZA 5.0)

Genes assigned to this bin (4):
FvH4_4g24820, FvH4_6g53920, FvH4_5g07610, FvH4_3g14680

MapMan bin: External stimuli response > symbiont > arbuscule branching > transcription factor (RAD1)
Identifier: 26.10.2.3
Parent bin: External stimuli response > symbiont > arbuscule branching
